One subsystem of EMBL GEMs Stenotrophomonas chelatiphaga DSM 21508, a genome-scale metabolic model of Stenotrophomonas chelatiphaga DSM 21508: 123 reactions and 38 genes.
The model file names no subsystems; reactions are grouped by the subsystem or pathway that their identifiers have in BiGG, VMH, KEGG or MetaCyc, so a group may be only a fragment of its pathway.

- 1,2-Diacyl-sn-glycerol (dihexadec-9-enoyl, n-C16:1) [periplasm] => 1,2-Diacyl-sn-glycerol (dihexadec-9-enoyl, n-C16:1) [cytosol]. 1,2 diacylglycerol transport via flipping (periplasm to cytoplasm, n-C16:1), no gene assigned.
- 1,2-Diacyl-sn-glycerol (dioctadec-11-enoyl, n-C18:1) [periplasm] => 1,2-Diacyl-sn-glycerol (dioctadec-11-enoyl, n-C18:1) [cytosol]. 1,2 diacylglycerol transport via flipping (periplasm to cytoplasm, n-C18:1), no gene assigned.
- 2-Acyl-sn-glycero-3-phosphoethanolamine (n-C12:0) [periplasm] => 2-Acyl-sn-glycero-3-phosphoethanolamine (n-C12:0) [cytosol]. 2-Acyl-sn-glycero-3-phosphoethanolamine (n-C12:0) transporter via facilitated diffusion (periplasm), no gene assigned.
- 2-Acyl-sn-glycero-3-phosphoethanolamine (n-C14:0) [periplasm] => 2-Acyl-sn-glycero-3-phosphoethanolamine (n-C14:0) [cytosol]. 2-Acyl-sn-glycero-3-phosphoethanolamine (n-C14:0) transporter via facilitated diffusion (periplasm), no gene assigned.
- 2-Acyl-sn-glycero-3-phosphoethanolamine (n-C14:1) [periplasm] => 2-Acyl-sn-glycero-3-phosphoethanolamine (n-C14:1) [cytosol]. 2-Acyl-sn-glycero-3-phosphoethanolamine (n-C14:1) transporter via facilitated diffusion (periplasm), no gene assigned.
- 2-Acyl-sn-glycero-3-phosphoethanolamine (n-C16:0) [periplasm] => 2-Acyl-sn-glycero-3-phosphoethanolamine (n-C16:0) [cytosol]. 2-Acyl-sn-glycero-3-phosphoethanolamine (n-C16:0) transporter via facilitated diffusion (periplasm), no gene assigned.
- 2-Acyl-sn-glycero-3-phosphoethanolamine (n-C16:1) [periplasm] => 2-Acyl-sn-glycero-3-phosphoethanolamine (n-C16:1) [cytosol]. 2-Acyl-sn-glycero-3-phosphoethanolamine (n-C16:1) transporter via facilitated diffusion (periplasm), no gene assigned.
- 2-Acyl-sn-glycero-3-phosphoethanolamine (n-C18:0) [periplasm] => 2-Acyl-sn-glycero-3-phosphoethanolamine (n-C18:0) [cytosol]. 2-Acyl-sn-glycero-3-phosphoethanolamine (n-C18:0) transporter via facilitated diffusion (periplasm), no gene assigned.
- 2-Acyl-sn-glycero-3-phosphoethanolamine (n-C18:1) [periplasm] => 2-Acyl-sn-glycero-3-phosphoethanolamine (n-C18:1) [cytosol]. 2-Acyl-sn-glycero-3-phosphoethanolamine (n-C18:1) transporter via facilitated diffusion (periplasm), no gene assigned.
- 2-Acyl-sn-glycero-3-phosphoglycerol (n-C12:0) [periplasm] => 2-Acyl-sn-glycero-3-phosphoglycerol (n-C12:0) [cytosol]. 2-Acyl-sn-glycero-3-phosphoglycerol (n-C12:0) transporter via facilitated diffusion (periplasm), no gene assigned.
- 2-Acyl-sn-glycero-3-phosphoglycerol (n-C14:0) [periplasm] => 2-Acyl-sn-glycero-3-phosphoglycerol (n-C14:0) [cytosol]. 2-Acyl-sn-glycero-3-phosphoglycerol (n-C14:0) transporter via facilitated diffusion (periplasm), no gene assigned.
- 2-Acyl-sn-glycero-3-phosphoglycerol (n-C14:1) [periplasm] => 2-Acyl-sn-glycero-3-phosphoglycerol (n-C14:1) [cytosol]. 2-Acyl-sn-glycero-3-phosphoglycerol (n-C14:1) transporter via facilitated diffusion (periplasm), no gene assigned.
- 2-Acyl-sn-glycero-3-phosphoglycerol (n-C16:0) [periplasm] => 2-Acyl-sn-glycero-3-phosphoglycerol (n-C16:0) [cytosol]. 2-Acyl-sn-glycero-3-phosphoglycerol (n-C16:0) transporter via facilitated diffusion (periplasm), no gene assigned.
- 2-Acyl-sn-glycero-3-phosphoglycerol (n-C16:1) [periplasm] => 2-Acyl-sn-glycero-3-phosphoglycerol (n-C16:1) [cytosol]. 2-Acyl-sn-glycero-3-phosphoglycerol (n-C16:1) transporter via facilitated diffusion (periplasm), no gene assigned.
- 2-Acyl-sn-glycero-3-phosphoglycerol (n-C18:0) [periplasm] => 2-Acyl-sn-glycero-3-phosphoglycerol (n-C18:0) [cytosol]. 2-Acyl-sn-glycero-3-phosphoglycerol (n-C18:0) transporter via facilitated diffusion (periplasm), no gene assigned.
- 2-Acyl-sn-glycero-3-phosphoglycerol (n-C18:1) [periplasm] => 2-Acyl-sn-glycero-3-phosphoglycerol (n-C18:1) [cytosol]. 2-Acyl-sn-glycero-3-phosphoglycerol (n-C18:1) transporter via facilitated diffusion (periplasm), no gene assigned.
- H+ [periplasm] + 2-Dehydro-D-gluconate [periplasm] => H+ [cytosol] + 2-Dehydro-D-gluconate [cytosol]. 2DHGLCNkt tpp, no gene assigned.
- H+ [periplasm] + 3,4-Dihydroxybenzoate [periplasm] <=> H+ [cytosol] + 3,4-Dihydroxybenzoate [cytosol]. 3,4DHBZ1t LPAREN pp RPAREN, encoded by WP_057509139.1.
- H+ [periplasm] + 3-Oxoadipate [periplasm] <=> H+ [cytosol] + 3-Oxoadipate [cytosol]. 3OXOADPt LPAREN pp RPAREN, encoded by WP_057507967.1.
- H+ [periplasm] + 4-Hydroxybenzaldehyde [periplasm] => H+ [cytosol] + 4-Hydroxybenzaldehyde [cytosol]. 4-hydroxybenzoaldehyde transport in via proton symport  (periplasm), no gene assigned.
- H+ [periplasm] + 4-Hydroxyphenylacetate [periplasm] => H+ [cytosol] + 4-Hydroxyphenylacetate [cytosol]. 4 hydroxyphenylacetate transport in via proton symport periplasm, encoded by WP_042615027.1.
- 4-Aminobutanoate [periplasm] + H+ [periplasm] => 4-Aminobutanoate [cytosol] + H+ [cytosol]. 4-aminobutyrate transport in via proton symport (periplasm), encoded by WP_057509355.1.
- Cis-Aconitate [periplasm] => Cis-Aconitate [cytosol]. Cisaconitate transport periplasm, no gene assigned.
- Acetate [periplasm] + H+ [periplasm] <=> Acetate [cytosol] + H+ [cytosol]. Acetate reversible transport via proton symport (periplasm), encoded by WP_057508017.1.
- Adenine [periplasm] + H+ [periplasm] <=> Adenine [cytosol] + H+ [cytosol]. Adenine transport via proton symport (reversible) (periplasm), encoded by WP_057507782.1.
- 2-Oxoglutarate [periplasm] + H+ [periplasm] <=> 2-Oxoglutarate [cytosol] + H+ [cytosol]. 2-oxoglutarate reversible transport via symport (periplasm), encoded by WP_057507967.1.
- ATP [cytosol] + H2O [cytosol] + D-Alanyl-D-alanine [periplasm] => ADP [cytosol] + D-Alanyl-D-alanine [cytosol] + H+ [cytosol] + Phosphate [cytosol]. D-alanyl-D-alanine (DalaDala) transport via ABC system (periplasm), no gene assigned.
- L-Arginine [cytosol] + H+ [periplasm] => H+ [cytosol] + L-Arginine [periplasm]. L-arginine transport out via proton antiport (cytoplasm to periplasm), encoded by WP_057508841.1.
- Arsenite [cytosol] + Sodium [periplasm] => Sodium [cytosol] + Arsenite [periplasm]. Arsenite transporter via sodium antiport (periplasm), no gene assigned.
- H+ [periplasm] + Arsenate [periplasm] <=> Arsenate [cytosol] + H+ [cytosol]. Arsenate reversible transport via symport (periplasm), encoded by WP_057508308.1.
- L-Aspartate [periplasm] + 2 H+ [periplasm] => L-Aspartate [cytosol] + 2 H+ [cytosol]. Aspartate transport via proton symport (2 H) (periplasm), encoded by WP_057508017.1.
- L-Aspartate [periplasm] + H+ [periplasm] => L-Aspartate [cytosol] + H+ [cytosol]. L-aspartate transport in via proton symport (periplasm), encoded by WP_083492058.1.
- Butyrate (n-C4:0) [periplasm] + H+ [periplasm] <=> Butyrate (n-C4:0) [cytosol] + H+ [cytosol]. Butyrate transport via proton symport, reversible (periplasm), encoded by WP_057508578.1.
- H+ [periplasm] + Benzaldehyde [periplasm] => H+ [cytosol] + Benzaldehyde [cytosol]. Benzaldehyde transport in via proton symport (periplasm), no gene assigned.
- H+ [periplasm] + Benzoate [periplasm] => H+ [cytosol] + Benzoate [cytosol]. Benzoate transport in via proton symport (periplasm), encoded by WP_057508017.1.
- ATP [cytosol] + H2O [cytosol] + Cys-Gly [periplasm] => ADP [cytosol] + Cys-Gly [cytosol] + H+ [cytosol] + Phosphate [cytosol]. L-Cysteinylglycine (Cys-Gly) transport via ABC system (periplasm), no gene assigned.
- Choline [periplasm] + H+ [periplasm] => Choline [cytosol] + H+ [cytosol]. Choline transport via proton symport (periplasm), encoded by WP_057687578.1.
- Citrate [periplasm] + H+ [periplasm] => Citrate [cytosol] + H+ [cytosol]. CITt kt, encoded by WP_057508034.1.
- CO2 [periplasm] <=> CO2 [cytosol]. CO2 transporter via diffusion (periplasm), spontaneous (no gene).
- L-Carnitine [periplasm] + H+ [periplasm] <=> L-Carnitine [cytosol] + H+ [cytosol]. L-carnitine outward transport (H+ antiport), encoded by WP_057507667.1.
- ATP [cytosol] + H2O [cytosol] + Crotonobetaine [periplasm] => ADP [cytosol] + Crotonobetaine [cytosol] + H+ [cytosol] + Phosphate [cytosol]. Crotonobetaine transport via ABC system (periplasm), no gene assigned.
- Crotonobetaine [periplasm] + H+ [periplasm] <=> Crotonobetaine [cytosol] + H+ [cytosol]. Cronobetaine outward transport (H+ antiport), encoded by WP_057507667.1.
- D-Alanine [periplasm] + H+ [periplasm] => D-Alanine [cytosol] + H+ [cytosol]. D-alanine transport in via proton symport (periplasm), no gene assigned.
- Ethanol [periplasm] <=> Ethanol [cytosol]. Ethanol reversible transport via diffusion (periplasm), spontaneous (no gene).
- ATP [cytosol] + CoA [cytosol] + H+ [periplasm] + Isobutyrate [periplasm] => AMP [cytosol] + H+ [cytosol] + Diphosphate [cytosol] + Isobutyryl-CoA [cytosol]. Fatty-acid--CoA ligase (isobutanoate transport via vectoral Co-A coupling), no gene assigned.
- GTP [cytosol] + H2O [cytosol] + Fe2+ [periplasm] => Fe2+ [cytosol] + GDP [cytosol] + H+ [cytosol] + Phosphate [cytosol]. Iron (II) transport via ABC system (GTP) (periplasm), encoded by WP_057507294.1.
- GTP [cytosol] + H2O [cytosol] + Fe3+ [periplasm] => Fe3+ [cytosol] + GDP [cytosol] + H+ [cytosol] + Phosphate [cytosol]. Iron (III) transport via ABC system (GTP) (periplasm), encoded by WP_057507294.1.
- Enterochelin [cytosol] + H+ [periplasm] => H+ [cytosol] + Enterochelin [periplasm]. Enterochelin transport (secretion), encoded by WP_057507447.1 or WP_057687258.1.
- Fumarate [periplasm] + 2 H+ [periplasm] => Fumarate [cytosol] + 2 H+ [cytosol]. Fumarate transport via proton symport (2 H) (periplasm), encoded by WP_057508017.1.
- ATP [cytosol] + H2O [cytosol] + Sn-Glycero-3-phosphoethanolamine [periplasm] => ADP [cytosol] + Sn-Glycero-3-phosphoethanolamine [cytosol] + H+ [cytosol] + Phosphate [cytosol]. Sn-glycerol-3-phosphoethanolamine transport via ABC system (periplasm), no gene assigned.
- D-Galacturonate [periplasm] + H+ [periplasm] <=> D-Galacturonate [cytosol] + H+ [cytosol]. D-galacturonate transport via proton symport, reversible (periplasm), encoded by WP_057508172.1 or WP_057508591.1.
- D-Gluconate [periplasm] + H+ [periplasm] <=> D-Gluconate [cytosol] + H+ [cytosol]. D-gluconate transport via proton symport, reversible (periplasm), encoded by WP_083491994.1.
- D-Glucose [periplasm] + H+ [periplasm] => D-Glucose [cytosol] + H+ [cytosol]. D-glucose transport in via proton symport (periplasm), encoded by WP_057508163.1.
- D-Glucuronate [periplasm] + H+ [periplasm] <=> D-Glucuronate [cytosol] + H+ [cytosol]. D-glucuronate transport via proton symport, reversible (periplasm), encoded by WP_057508172.1 or WP_057508591.1.
- L-Glutamate [periplasm] + H+ [periplasm] <=> L-Glutamate [cytosol] + H+ [cytosol]. L-glutamate transport via proton symport, reversible (periplasm), encoded by WP_083492058.1.
- Glycine betaine [periplasm] + H+ [periplasm] => Glycine betaine [cytosol] + H+ [cytosol]. Glycine betaine transport via proton symport (periplasm), encoded by WP_057507667.1.
- Phosphate [cytosol] + Glycerol 3-phosphate [periplasm] => Glycerol 3-phosphate [cytosol] + Phosphate [periplasm]. Glycerol-3-phosphate : phosphate antiporter (periplasm), no gene assigned.
- Glycerol [cytosol] <=> Glycerol [periplasm]. Glycerol transport via channel (periplasm), spontaneous (no gene).
- ATP [cytosol] + Reduced glutathione [cytosol] + H2O [cytosol] => ADP [cytosol] + H+ [cytosol] + Phosphate [cytosol] + Reduced glutathione [periplasm]. Glutathione export via ABC system (cytoplasm to periplasm), no gene assigned.
- H2O [periplasm] <=> H2O [cytosol]. H2O transport via diffusion (periplasm), spontaneous (no gene).
- H+ [periplasm] + Hexanoate (n-C6:0) [periplasm] <=> H+ [cytosol] + Hexanoate (n-C6:0) [cytosol]. Hexanoate transport via proton symport, reversible (periplasm), encoded by WP_057508578.1.
- H+ [periplasm] + Isocitrate [periplasm] <=> H+ [cytosol] + Isocitrate [cytosol]. ICITt kt, encoded by WP_057508034.1.
- Myo-Inositol [periplasm] + Sodium [periplasm] => Myo-Inositol [cytosol] + Sodium [cytosol]. Na+/myo-inositol symporter (periplasm), encoded by WP_057509052.1.
- ATP [cytosol] + H2O [cytosol] + KDO(2)-lipid IV(A) [cytosol] => ADP [cytosol] + H+ [cytosol] + Phosphate [cytosol] + KDO(2)-lipid IV(A) [periplasm]. KDO(2)-lipid IV A transport via ABC system (periplasm), encoded by WP_057508273.1 or WP_057687611.1.
- Lactose [cytosol] + H+ [periplasm] => H+ [cytosol] + Lactose [periplasm]. Lactose transport via proton aniport (periplasm), encoded by WP_057507149.1.
- L-Lysine [cytosol] + H+ [periplasm] => H+ [cytosol] + L-Lysine [periplasm]. L-lysine transport out via proton antiport (cytoplasm to periplasm), encoded by WP_057508841.1.
- 2 H+ [periplasm] + D-Malate [periplasm] => 2 H+ [cytosol] + D-Malate [cytosol]. D-Malate transport via proton symport (2 H) (periplasm), encoded by WP_057508017.1.
- 2 H+ [periplasm] + L-Malate [periplasm] => 2 H+ [cytosol] + L-Malate [cytosol]. Malate transport via proton symport (2 H) (periplasm), encoded by WP_057508017.1.
- Methanol [periplasm] <=> Methanol [cytosol]. Methanol reversible transport via diffusion (periplasm), spontaneous (no gene).
- 2 H+ [periplasm] + Oxaloacetate [periplasm] => 2 H+ [cytosol] + Oxaloacetate [cytosol]. Oxaloacetate transport via proton symport 2 H  periplasm, encoded by WP_057508017.1.
- 2 H+ [periplasm] + Orotate [periplasm] => 2 H+ [cytosol] + Orotate [cytosol]. Orotate transport via proton symport (2 H) (periplasm), encoded by WP_057508017.1.
- Formate [cytosol] + Oxalate [periplasm] <=> Oxalate [cytosol] + Formate [periplasm]. Oxalate:Formate antiporter (periplasm), no gene assigned.
- ATP [cytosol] + H2O [cytosol] + 1,2-didodecanoyl-sn-glycerol 3-phosphate [cytosol] => ADP [cytosol] + H+ [cytosol] + Phosphate [cytosol] + 1,2-didodecanoyl-sn-glycerol 3-phosphate [periplasm]. Phosphatidate transport via ABC system (n-C12:0, periplasm), encoded by WP_057508273.1 or WP_057687611.1.
- ATP [cytosol] + H2O [cytosol] + 1,2-ditetradecanoyl-sn-glycerol 3-phosphate [cytosol] => ADP [cytosol] + H+ [cytosol] + Phosphate [cytosol] + 1,2-ditetradecanoyl-sn-glycerol 3-phosphate [periplasm]. Phosphatidate transport via ABC system (n-C14:0, periplasm), encoded by WP_057508273.1 or WP_057687611.1.
- ATP [cytosol] + H2O [cytosol] + 1,2-ditetradec-7-enoyl-sn-glycerol 3-phosphate [cytosol] => ADP [cytosol] + H+ [cytosol] + Phosphate [cytosol] + 1,2-ditetradec-7-enoyl-sn-glycerol 3-phosphate [periplasm]. Phosphatidate transport via ABC system (n-C14:1, periplasm), encoded by WP_057508273.1 or WP_057687611.1.
- ATP [cytosol] + H2O [cytosol] + 1,2-dihexadecanoyl-sn-glycerol 3-phosphate [cytosol] => ADP [cytosol] + H+ [cytosol] + Phosphate [cytosol] + 1,2-dihexadecanoyl-sn-glycerol 3-phosphate [periplasm]. Phosphatidate transport via ABC system (n-C16:0, periplasm), encoded by WP_057508273.1 or WP_057687611.1.
- ATP [cytosol] + H2O [cytosol] + 1,2-dihexadec-9-enoyl-sn-glycerol 3-phosphate [cytosol] => ADP [cytosol] + H+ [cytosol] + Phosphate [cytosol] + 1,2-dihexadec-9-enoyl-sn-glycerol 3-phosphate [periplasm]. Phosphatidate transport via ABC system (n-C16:1, periplasm), encoded by WP_057508273.1 or WP_057687611.1.
- ATP [cytosol] + H2O [cytosol] + 1,2-dioctadecanoyl-sn-glycerol 3-phosphate [cytosol] => ADP [cytosol] + H+ [cytosol] + Phosphate [cytosol] + 1,2-dioctadecanoyl-sn-glycerol 3-phosphate [periplasm]. Phosphatidate transport via ABC system (n-C18:0, periplasm), encoded by WP_057508273.1 or WP_057687611.1.
- ATP [cytosol] + H2O [cytosol] + 1,2-dioctadec-11-enoyl-sn-glycerol 3-phosphate [cytosol] => ADP [cytosol] + H+ [cytosol] + Phosphate [cytosol] + 1,2-dioctadec-11-enoyl-sn-glycerol 3-phosphate [periplasm]. Phosphatidate transport via ABC system (n-C18:1, periplasm), encoded by WP_057508273.1 or WP_057687611.1.
- Sodium [periplasm] + Phenylacetic acid [periplasm] <=> Sodium [cytosol] + Phenylacetic acid [cytosol]. Phenylacetic acid transport via sodium symport MSF, no gene assigned.
- ATP [cytosol] + H2O [cytosol] + Phosphatidylethanolamine (didodecanoyl, n-C12:0) [cytosol] => ADP [cytosol] + H+ [cytosol] + Phosphate [cytosol] + Phosphatidylethanolamine (didodecanoyl, n-C12:0) [periplasm]. Phosphatidylethanolamine transport via ABC system (n-C12:0, periplasm), encoded by WP_057508273.1 or WP_057508672.1 or WP_057687611.1.
- ATP [cytosol] + H2O [cytosol] + Phosphatidylethanolamine (ditetradecanoyl, n-C14:0) [cytosol] => ADP [cytosol] + H+ [cytosol] + Phosphate [cytosol] + Phosphatidylethanolamine (ditetradecanoyl, n-C14:0) [periplasm]. Phosphatidylethanolamine transport via ABC system (n-C14:0, periplasm), encoded by WP_057508273.1 or WP_057687611.1.
- ATP [cytosol] + H2O [cytosol] + Phosphatidylethanolamine (ditetradec-7-enoyl, n-C14:1) [cytosol] => ADP [cytosol] + H+ [cytosol] + Phosphate [cytosol] + Phosphatidylethanolamine (ditetradec-7-enoyl, n-C14:1) [periplasm]. Phosphatidylethanolamine transport via ABC system (n-C14:1, periplasm), encoded by WP_057508273.1 or WP_057687611.1.
- ATP [cytosol] + H2O [cytosol] + Phosphatidylethanolamine (dihexadecanoyl, n-C16:0) [cytosol] => ADP [cytosol] + H+ [cytosol] + Phosphate [cytosol] + Phosphatidylethanolamine (dihexadecanoyl, n-C16:0) [periplasm]. Phosphatidylethanolamine transport via ABC system (n-C16:0, periplasm), encoded by WP_057508273.1 or WP_057508672.1 or WP_057687611.1.
- ATP [cytosol] + H2O [cytosol] + Phosphatidylethanolamine (dihexadec-9enoyl, n-C16:1) [cytosol] => ADP [cytosol] + H+ [cytosol] + Phosphate [cytosol] + Phosphatidylethanolamine (dihexadec-9enoyl, n-C16:1) [periplasm]. Phosphatidylethanolamine transport via ABC system (n-C16:1, periplasm), encoded by WP_057508273.1 or WP_057508672.1 or WP_057687611.1.
- ATP [cytosol] + H2O [cytosol] + Phosphatidylethanolamine (dioctadecanoyl, n-C18:0) [cytosol] => ADP [cytosol] + H+ [cytosol] + Phosphate [cytosol] + Phosphatidylethanolamine (dioctadecanoyl, n-C18:0) [periplasm]. Phosphatidylethanolamine transport via ABC system (n-C18:0, periplasm), encoded by WP_057508273.1 or WP_057508672.1 or WP_057687611.1.
- ATP [cytosol] + H2O [cytosol] + Phosphatidylethanolamine (dioctadec-11-enoyl, n-C18:1) [cytosol] => ADP [cytosol] + H+ [cytosol] + Phosphate [cytosol] + Phosphatidylethanolamine (dioctadec-11-enoyl, n-C18:1) [periplasm]. Phosphatidylethanolamine transport via ABC system (n-C18:1, periplasm), encoded by WP_057508273.1 or WP_057508672.1 or WP_057687611.1.
- ATP [cytosol] + H2O [cytosol] + Phosphatidylglycerol (didodecanoyl, n-C12:0) [cytosol] => ADP [cytosol] + H+ [cytosol] + Phosphate [cytosol] + Phosphatidylglycerol (didodecanoyl, n-C12:0) [periplasm]. Phosphatidylglycerol transport via ABC system (n-C12:0, periplasm), encoded by WP_057508273.1 or WP_057687611.1.
- ATP [cytosol] + H2O [cytosol] + Phosphatidylglycerol (ditetradecanoyl, n-C14:0) [cytosol] => ADP [cytosol] + H+ [cytosol] + Phosphate [cytosol] + Phosphatidylglycerol (ditetradecanoyl, n-C14:0) [periplasm]. Phosphatidylglycerol transport via ABC system (n-C14:0, periplasm), encoded by WP_057508273.1 or WP_057687611.1.
- ATP [cytosol] + H2O [cytosol] + Phosphatidylglycerol (ditetradec-7-enoyl, n-C14:1) [cytosol] => ADP [cytosol] + H+ [cytosol] + Phosphate [cytosol] + Phosphatidylglycerol (ditetradec-7-enoyl, n-C14:1) [periplasm]. Phosphatidylglycerol transport via ABC system (n-C14:1, periplasm), encoded by WP_057508273.1 or WP_057687611.1.
- ATP [cytosol] + H2O [cytosol] + Phosphatidylglycerol (dihexadecanoyl, n-C16:0) [cytosol] => ADP [cytosol] + H+ [cytosol] + Phosphate [cytosol] + Phosphatidylglycerol (dihexadecanoyl, n-C16:0) [periplasm]. Phosphatidylglycerol transport via ABC system (n-C16:0, periplasm), encoded by WP_057508273.1 or WP_057687611.1.
- ATP [cytosol] + H2O [cytosol] + Phosphatidylglycerol (dihexadec-9-enoyl, n-C16:1) [cytosol] => ADP [cytosol] + H+ [cytosol] + Phosphate [cytosol] + Phosphatidylglycerol (dihexadec-9-enoyl, n-C16:1) [periplasm]. Phosphatidylglycerol transport via ABC system (n-C16:1, periplasm), encoded by WP_057508273.1 or WP_057687611.1.
- ATP [cytosol] + H2O [cytosol] + Phosphatidylglycerol (dioctadecanoyl, n-C18:0) [cytosol] => ADP [cytosol] + H+ [cytosol] + Phosphate [cytosol] + Phosphatidylglycerol (dioctadecanoyl, n-C18:0) [periplasm]. Phosphatidylglycerol transport via ABC system (n-C18:0, periplasm), encoded by WP_057508273.1 or WP_057687611.1.
- ATP [cytosol] + H2O [cytosol] + Phosphatidylglycerol (dioctadec-11-enoyl, n-C18:1) [cytosol] => ADP [cytosol] + H+ [cytosol] + Phosphate [cytosol] + Phosphatidylglycerol (dioctadec-11-enoyl, n-C18:1) [periplasm]. Phosphatidylglycerol transport via ABC system (n-C18:1, periplasm), encoded by WP_057508273.1 or WP_057687611.1.
- ATP [cytosol] + H2O [cytosol] + Phosphatidylglycerophosphate (didodecanoyl, n-C12:0) [cytosol] => ADP [cytosol] + H+ [cytosol] + Phosphate [cytosol] + Phosphatidylglycerophosphate (didodecanoyl, n-C12:0) [periplasm]. Phosphatidylglycerophosphate transport via ABC system (n-C12:0, periplasm), encoded by WP_057508273.1 or WP_057508672.1 or WP_057687611.1.
- ATP [cytosol] + H2O [cytosol] + Phosphatidylglycerophosphate (ditetradecanoyl, n-C14:0) [cytosol] => ADP [cytosol] + H+ [cytosol] + Phosphate [cytosol] + Phosphatidylglycerophosphate (ditetradecanoyl, n-C14:0) [periplasm]. Phosphatidylglycerophosphate transport via ABC system (n-C14:0, periplasm), encoded by WP_057508273.1 or WP_057687611.1.
- ATP [cytosol] + H2O [cytosol] + Phosphatidylglycerophosphate (ditetradec-7-enoyl, n-C14:1) [cytosol] => ADP [cytosol] + H+ [cytosol] + Phosphate [cytosol] + Phosphatidylglycerophosphate (ditetradec-7-enoyl, n-C14:1) [periplasm]. Phosphatidylglycerophosphate transport via ABC system (n-C14:1, periplasm), encoded by WP_057508273.1 or WP_057687611.1.
- ATP [cytosol] + H2O [cytosol] + Phosphatidylglycerophosphate (dihexadecanoyl, n-C16:0) [cytosol] => ADP [cytosol] + H+ [cytosol] + Phosphate [cytosol] + Phosphatidylglycerophosphate (dihexadecanoyl, n-C16:0) [periplasm]. Phosphatidylglycerophosphate transport via ABC system (n-C16:0, periplasm), encoded by WP_057508273.1 or WP_057508672.1 or WP_057687611.1.
- ATP [cytosol] + H2O [cytosol] + Phosphatidylglycerophosphate (dihexadec-9-enoyl, n-C16:1) [cytosol] => ADP [cytosol] + H+ [cytosol] + Phosphate [cytosol] + Phosphatidylglycerophosphate (dihexadec-9-enoyl, n-C16:1) [periplasm]. Phosphatidylglycerophosphate transport via ABC system (n-C16:1, periplasm), encoded by WP_057508273.1 or WP_057508672.1 or WP_057687611.1.
- ATP [cytosol] + H2O [cytosol] + Phosphatidylglycerophosphate (dioctadecanoyl, n-C18:0) [cytosol] => ADP [cytosol] + H+ [cytosol] + Phosphate [cytosol] + Phosphatidylglycerophosphate (dioctadecanoyl, n-C18:0) [periplasm]. Phosphatidylglycerophosphate transport via ABC system (n-C18:0, periplasm), encoded by WP_057508273.1 or WP_057508672.1 or WP_057687611.1.
- ATP [cytosol] + H2O [cytosol] + Phosphatidylglycerophosphate (dioctadec-11-enoyl, n-C18:1) [cytosol] => ADP [cytosol] + H+ [cytosol] + Phosphate [cytosol] + Phosphatidylglycerophosphate (dioctadec-11-enoyl, n-C18:1) [periplasm]. Phosphatidylglycerophosphate transport via ABC system (n-C18:1, periplasm), encoded by WP_057508273.1 or WP_057508672.1 or WP_057687611.1.
- H2O [cytosol] + Diphosphate [cytosol] => 2 Phosphate [cytosol] + H+ [periplasm]. Inorganic diphosphatase (one proton translocation) (periplasm) (EC 3.6.1.1), encoded by WP_057509175.1.
- Sodium [periplasm] + Propionate (n-C3:0) [periplasm] => Sodium [cytosol] + Propionate (n-C3:0) [cytosol]. Na+/Propionate symporter (periplasm), no gene assigned.
- H+ [periplasm] + L-Proline [periplasm] <=> H+ [cytosol] + L-Proline [cytosol]. L-proline reversible transport via proton symport (periplasm), encoded by WP_057507667.1.
- ATP [cytosol] + H2O [cytosol] + Putrescine [periplasm] => ADP [cytosol] + H+ [cytosol] + Phosphate [cytosol] + Putrescine [cytosol]. Putrescine transport via ABC system (periplasm) (EC 3.6.3.31), encoded by WP_057507763.1 and WP_057507764.1 and WP_057507765.1 and WP_057507766.1.
- Spermidine [cytosol] + H+ [periplasm] => H+ [cytosol] + Spermidine [periplasm]. Spermidine transport out via proton antiport (periplasm), encoded by WP_057509114.1.
- 3 H+ [periplasm] + D-tartrate [periplasm] => 3 H+ [cytosol] + D-tartrate [cytosol]. D-tartrate transport via proton symport (3 H) (periplasm), no gene assigned.
- H+ [periplasm] + 4-Hydroxybenzoate [periplasm] <=> 4-Hydroxybenzoate [cytosol] + H+ [cytosol]. UHBZ1t LPAREN pp RPAREN, encoded by WP_057509139.1.
- H+ [periplasm] + Uracil [periplasm] => H+ [cytosol] + Uracil [cytosol]. Uracil transport in via proton symport (periplasm), encoded by WP_057507537.1.
- H+ [periplasm] + Vanillate [periplasm] <=> H+ [cytosol] + Vanillate [cytosol]. Vanillateproton symport transport, encoded by WP_057508468.1.
- H+ [periplasm] + Vanillin [periplasm] <=> H+ [cytosol] + Vanillin [cytosol]. Vanillinproton symport transport, encoded by WP_057508468.1.
- L-Arabinose [periplasm] + H+ [periplasm] <=> L-Arabinose [cytosol] + H+ [cytosol]. L-arabinose transport via proton symport (periplasm), no gene assigned.
- L-Arabinose [cytosol] + H+ [periplasm] => H+ [cytosol] + L-Arabinose [periplasm]. L-arabinose transport via proton antiport (periplasm), encoded by WP_057507149.1.
- D-Carnitine [periplasm] + H+ [periplasm] <=> D-Carnitine [cytosol] + H+ [cytosol]. D-carnitine outward transport (H+ antiport), encoded by WP_057507667.1.
- D-Carnitine [cytosol] + L-Carnitine [periplasm] => L-Carnitine [cytosol] + D-Carnitine [periplasm]. L-carnitine/D-carnitine antiporter (periplasm), no gene assigned.
- H+ [periplasm] + D Arabinose [periplasm] => H+ [cytosol] + D Arabinose [cytosol]. D-arabinose transport via proton symport (periplasm), encoded by WP_057508411.1.
- H+ [periplasm] + D Arabinose [cytosol] => H+ [cytosol] + D Arabinose [periplasm]. D-arabinose transport via proton antiport (periplasm), encoded by WP_057507149.1 or WP_057509060.1.
- H+ [cytosol] + Indole [cytosol] => H+ [periplasm] + Indole [periplasm]. Indole transport via proton symport, irreversible (periplasm), encoded by WP_057508901.1 or (WP_057508901.1 and WP_057508902.1) or (WP_057508029.1 and WP_057508901.1 and WP_057508902.1).
- H+ [periplasm] + Indole [periplasm] <=> H+ [cytosol] + Indole [cytosol]. Indole transport via proton symport, reversible (periplasm), no gene assigned.
- H+ [periplasm] + Melibiose [periplasm] => H+ [cytosol] + Melibiose [cytosol]. Melibiose transport in via symport (periplasm), no gene assigned.
- Melibiose [cytosol] + H+ [periplasm] => H+ [cytosol] + Melibiose [periplasm]. Melibiose transport in via antiport (periplasm), encoded by WP_057507149.1.
- 2 H+ [periplasm] + Succinate [periplasm] => 2 H+ [cytosol] + Succinate [cytosol]. Succinate transport via proton symport (2 H) (periplasm), encoded by WP_057508017.1.
- Succinate [cytosol] + H+ [periplasm] => H+ [cytosol] + Succinate [periplasm]. Succinate transport out via proton antiport (periplasm), no gene assigned.

Subsystem: Transport, Inner Membrane